A KEGG organism pathway
Organism: Thermaerobacter sp. FW80 (Prokaryotes > Bacteria > Clostridia > Thermaerobacter)
Projected from a reference pathway through KEGG orthologs, so not all of it need apply to this organism.

Reaction sequence 1 (genes listed for only part of it)
1) GTP => (8S)-3',8-Cyclo-7,8-dihydroguanosine 5'-triphosphate. GTP + S-Adenosyl-L-methionine + Reduced acceptor <=> (8S)-3',8-Cyclo-7,8-dihydroguanosine 5'-triphosphate + 5'-Deoxyadenosine + L-Methionine + Acceptor (R09394, EC 4.1.99.22). Catalysed by GTP 3',8-cyclase: moaA (E1B22_10660).
2) (8S)-3',8-Cyclo-7,8-dihydroguanosine 5'-triphosphate => Precursor Z. (8S)-3',8-Cyclo-7,8-dihydroguanosine 5'-triphosphate + H2O <=> Precursor Z + Diphosphate (R11372, EC 4.6.1.17). Catalysed by cyclic pyranopterin monophosphate synthase: moaC (E1B22_04985).
3) Precursor Z => Molybdopterin. Precursor Z + 2 Thiocarboxy-[sulfur-carrier protein] <=> Molybdopterin + 2 Sulfur-carrier protein (R09395, EC 2.8.1.12). Catalysed by MoaE-MoaD fusion protein: E1B22_01980.
4) Molybdopterin => Adenylated molybdopterin. Reaction R09726. No gene is listed for this step.
5) Adenylated molybdopterin => Molybdoenzyme molybdenum cofactor. Adenylated molybdopterin + Molybdate <=> Molybdoenzyme molybdenum cofactor + AMP + H2O (R09735, EC 2.10.1.1). Catalysed by molybdopterin molybdotransferase: E1B22_04980, E1B22_10945.

Further reactions
  GTP => Formamidopyrimidine nucleoside triphosphate. GTP + H2O <=> Formamidopyrimidine nucleoside triphosphate (R00428, EC 3.5.4.16). Catalysed by GTP cyclohydrolase IA: folE (E1B22_10560).
  Formamidopyrimidine nucleoside triphosphate => 2,5-Diaminopyrimidine nucleoside triphosphate. Formamidopyrimidine nucleoside triphosphate + H2O <=> 2,5-Diaminopyrimidine nucleoside triphosphate + Formate (R05046, EC 3.5.4.16). Catalysed by GTP cyclohydrolase IA: folE.
  2,5-Diaminopyrimidine nucleoside triphosphate <=> 2,5-Diamino-6-(5'-triphosphoryl-3',4'-trihydroxy-2'-oxopentyl)-amino-4-oxopyrimidine (R05048, EC 3.5.4.16). Catalysed by GTP cyclohydrolase IA: folE.
  2,5-Diamino-6-(5'-triphosphoryl-3',4'-trihydroxy-2'-oxopentyl)-amino-4-oxopyrimidine => 7,8-Dihydroneopterin 3'-triphosphate. 7,8-Dihydroneopterin 3'-triphosphate + H2O <=> 2,5-Diamino-6-(5'-triphosphoryl-3',4'-trihydroxy-2'-oxopentyl)-amino-4-oxopyrimidine (R04639, EC 3.5.4.16). Catalysed by GTP cyclohydrolase IA: folE.
  6-(Hydroxymethyl)-7,8-dihydropterin => 6-Hydroxymethyl-7,8-dihydropterin diphosphate. ATP + 6-(Hydroxymethyl)-7,8-dihydropterin <=> AMP + 6-Hydroxymethyl-7,8-dihydropterin diphosphate (R03503, EC 2.7.6.3). Catalysed by 2-amino-4-hydroxy-6-hydroxymethyldihydropteridine diphosphokinase: folK (E1B22_04245).
  6-(Hydroxymethyl)-7,8-dihydropterin => Dihydropteroate. 6-(Hydroxymethyl)-7,8-dihydropterin + 4-Aminobenzoate <=> Dihydropteroate + H2O (R03066, EC 2.5.1.15). Catalysed by dihydropteroate synthase: folP (E1B22_04240), folP (E1B22_05820).
  6-Hydroxymethyl-7,8-dihydropterin diphosphate => Dihydropteroate. 6-Hydroxymethyl-7,8-dihydropterin diphosphate + 4-Aminobenzoate <=> Diphosphate + Dihydropteroate (R03067, EC 2.5.1.15). Catalysed by dihydropteroate synthase: folP.
  Dihydropteroate => Dihydrofolate. ATP + Dihydropteroate + L-Glutamate <=> ADP + Orthophosphate + Dihydrofolate (R02237, EC 6.3.2.12, 6.3.2.17). Catalysed by dihydrofolate synthase / folylpolyglutamate synthase: E1B22_04970.
  GTP => 2,5-Diamino-6-(5-phospho-D-ribosylamino)pyrimidin-4(3H)-one. GTP + 4 H2O <=> Formate + 2,5-Diamino-6-(5-phospho-D-ribosylamino)pyrimidin-4(3H)-one + 2 Orthophosphate (R00425, EC 3.5.4.25). Catalysed by 3,4-dihydroxy 2-butanone 4-phosphate synthase / GTP cyclohydrolase II: ribB (E1B22_10720).
  Tetrahydrofolate <=> THF-L-glutamate. ATP + Tetrahydrofolate + L-Glutamate <=> ADP + Orthophosphate + THF-L-glutamate (R00942, EC 6.3.2.17). Catalysed by dihydrofolate synthase / folylpolyglutamate synthase: E1B22_04970.
  4a-Hydroxytetrahydrobiopterin => Dihydrobiopterin. 4a-Hydroxytetrahydrobiopterin <=> Dihydrobiopterin + H2O (R04734, EC 4.2.1.96). Catalysed by 4a-hydroxytetrahydrobiopterin dehydratase: E1B22_10850.
  Molybdoenzyme molybdenum cofactor => Guanylyl molybdenum cofactor. Molybdoenzyme molybdenum cofactor + GTP <=> Guanylyl molybdenum cofactor + Diphosphate (R11581, EC 2.7.7.77). Catalysed by molybdenum cofactor guanylyltransferase: E1B22_10955.
  THF-polyglutamate <=> THF-polyglutamate. ATP + THF-polyglutamate(n) + L-Glutamate <=> ADP + Orthophosphate + THF-polyglutamate(n+1) (R04241, EC 6.3.2.17). Catalysed by dihydrofolate synthase / folylpolyglutamate synthase: E1B22_04970.

Other genes on the map
  E1B22_11175: nucleotidyltransferase family protein

This pathway is Folate biosynthesis - Thermaerobacter sp. FW80.
KEGG pathway thef00790
Class: Metabolism > Metabolism of cofactors and vitamins
